Protein homeostasis > protein quality control > mitochondrial Hsp70 chaperone system > co-chaperone (Hsp40)
Lupinus albus, MapMan bin assignment (PLAZA 5.0)

Identifier: 19.1.3.2
Parent bin: Protein homeostasis > protein quality control > mitochondrial Hsp70 chaperone system

Genes assigned to this bin (3):
- Lalb_Chr01g0015241
- Lalb_Chr10g0102621
- Lalb_Chr20g0108121
